# Nucleotide excision repair - Drosophila virilis
KEGG pathway dvi03420
Organism: Drosophila virilis (Eukaryotes > Animals > Insects > Diptera)
Projected from a reference pathway through KEGG orthologs, so not all of it need apply to this organism.
Class: Genetic Information Processing > Replication and repair

Genes
  Roc1b (6622041): RING-box protein 1B [K03868; EC 2.3.2.32]
  6626811: RING-box protein 1 [K03868; EC 2.3.2.32]
  Roc1a (6634529): RING-box protein 1A [K03868; EC 2.3.2.32]
  6635721: RING-box protein 1 [K03868; EC 2.3.2.32]
  Cul4 (6627178): cullin-4A [K10609]
  pic (6632537): DNA damage-binding protein 1 [K10610]
  Polr2A (6634742): DNA-directed RNA polymerase II subunit RPB1 [K03006; EC 2.7.7.6]
  Polr2B (6630008): DNA-directed RNA polymerase II subunit RPB2 [K03010; EC 2.7.7.6]
  Polr2C (6634344): DNA-directed RNA polymerase II subunit RPB3 [K03011]
  Polr2E (6635913): DNA-directed RNA polymerases I, II, and III subunit RPABC1 [K03013]
  Polr2F (6632897): DNA-directed RNA polymerases I, II, and III subunit RPABC2 [K03014]
  Polr2G (6629797): DNA-directed RNA polymerase II subunit RPB7 [K03015]
  Polr2H (6624180): DNA-directed RNA polymerases I, II, and III subunit RPABC3 [K03016]
  Polr2I (6634925): DNA-directed RNA polymerase II subunit RPB9 [K03017]
  Polr2L (6630602): DNA-directed RNA polymerases I, II, and III subunit RPABC5 [K03007]
  Polr2K (6626489): DNA-directed RNA polymerases I, II, and III subunit RPABC4 [K03009]
  Polr2J (6635735): DNA-directed RNA polymerase II subunit RPB11 [K03008]
  Cdk7 (6633735): cyclin-dependent kinase 7 [K02202; EC 2.7.11.22, 2.7.11.23]
  Mat1 (6626552): CDK-activating kinase assembly factor MAT1 [K10842]
  CycH (6623832): cyclin-H [K06634]
  6624107: general transcription and DNA repair factor IIH helicase/translocase subunit XPB [K10843; EC 5.6.2.4]
  Xpd (6626447): general transcription and DNA repair factor IIH helicase subunit XPD [K10844; EC 5.6.2.3]
  Tfb5 (6627680): general transcription factor IIH subunit 5 [K10845]
  Tfb1 (6627067): general transcription factor IIH subunit 1 [K03141]
  Ssl1 (6622844): general transcription factor IIH subunit 2 [K03142]
  mrn (6623805): general transcription factor IIH subunit 4 [K03144]
  Xpac (6633705): DNA repair protein complementing XP-A cells homolog isoform X1 [K10847]
  RPA1 (6631217): replication protein A 70 kDa DNA-binding subunit [K07466]
  RPA2 (6628593): replication protein A 32 kDa subunit [K10739]
  RPA3 (6631442): uncharacterized protein RPA3 [K10740]
  mei-9 (6633375): DNA repair endonuclease XPF isoform X1 [K10848; EC 3.1.-.-]
  Ercc1 (6626952): DNA excision repair protein ERCC-1 [K10849]
  PolD1 (6622110): DNA polymerase delta catalytic subunit [K02327; EC 2.7.7.7]
  PolD2 (6636850): DNA polymerase delta subunit 2 [K02328]
  PolE1 (6630925): DNA polymerase epsilon catalytic subunit 1 [K02324; EC 2.7.7.7]
  PolE2 (6624704): DNA polymerase epsilon subunit 2 [K02325; EC 2.7.7.7]
  Chrac-14 (6634381): DNA polymerase epsilon subunit 3 [K02326; EC 2.7.7.7]
  PCNA (6625070): proliferating cell nuclear antigen [K04802]
  PCNA2 (6628331): proliferating cell nuclear antigen 2 [K04802]
  Gnf1 (6632640): replication factor C subunit 1 [K10754]
  RfC4 (6622198): replication factor C subunit 2 [K10755]
  6629872: replication factor C subunit 4 [K10755]
  RfC38 (6627740): replication factor C subunit 3 [K10756]
  RfC3 (6628046): replication factor C subunit 5 [K10756]
